Organism: Paludibacterium purpuratum. Proteins placed by automatic annotation (unreviewed entries).

Sub-pathway: 1-deoxy-D-xylulose 5-phosphate from D-glyceraldehyde 3-phosphate and pyruvate
Step 1 of 1: 1-deoxy-D-xylulose-5-phosphate synthase (EC 2.2.1.7). Genes: dxs (DFP86_102121, A0A4V3DVR9)
  D-glyceraldehyde 3-phosphate + pyruvate + H(+) = 1-deoxy-D-xylulose 5-phosphate + CO2 [RHEA:12605]

Pathway: 1-deoxy-D-xylulose 5-phosphate biosynthesis (metabolic intermediate biosynthesis) in Paludibacterium purpuratum.
